Tyrosine, Tryptophan, and Phenylalanine Metabolism in Marinobacterium stanieri DSM 7027
Subsystem of EMBL GEMs Marinobacterium stanieri DSM 7027, a genome-scale metabolic model of Marinobacterium stanieri DSM 7027. It holds 19 reactions and 31 genes.
The model file names no subsystems; reactions are grouped by the subsystem or pathway that their identifiers have in BiGG, VMH, KEGG or MetaCyc, so a group may be only a fragment of its pathway.

reaction | equation | compartment | EC | gene rule | PMID
3-deoxy-D-arabino-heptulosonate 7-phosphate synthetase | D-Erythrose 4-phosphate + H2O + Phosphoenolpyruvate => 2-Dehydro-3-deoxy-D-arabino-heptonate 7-phosphate + Phosphate | cytosol | 2.5.1.54 | WP_010323965.1 or WP_076461019.1 | -
3-dehydroquinate synthase | 2-Dehydro-3-deoxy-D-arabino-heptonate 7-phosphate => 3-Dehydroquinate + Phosphate | cytosol | 4.2.3.4 | WP_076465322.1 | -
3-dehydroquinate dehydratase, irreversible | 3-Dehydroquinate => 3-Dehydroshikimate + H2O | cytosol | 4.2.1.10 | WP_076462871.1 or WP_076464571.1 | -
Shikimate dehydrogenase | 3-Dehydroshikimate + H+ + Nicotinamide adenine dinucleotide phosphate - reduced <=> Nicotinamide adenine dinucleotide phosphate + Shikimate | cytosol | 1.1.1.282 | WP_076464582.1 or WP_076465568.1 | -
Shikimate kinase | ATP + Shikimate => ADP + H+ + Shikimate 5-phosphate | cytosol | 2.7.1.71 | WP_010324702.1 | -
3-phosphoshikimate 1-carboxyvinyltransferase | Phosphoenolpyruvate + Shikimate 5-phosphate <=> 5-O-(1-Carboxyvinyl)-3-phosphoshikimate + Phosphate | cytosol | 2.5.1.19 | WP_076460236.1 or WP_076462717.1 | -
Chorismate synthase | 5-O-(1-Carboxyvinyl)-3-phosphoshikimate => Chorismate + Phosphate | cytosol | 4.2.3.5 | WP_076461405.1 | -
Anthranilate synthase | Chorismate + L-Glutamine => Anthranilate + L-Glutamate + H+ + Pyruvate | cytosol | 4.1.3.27 | WP_076459912.1 or WP_076463167.1 or WP_076463168.1 or (WP_076460299.1 and WP_076463168.1) or (WP_076463167.1 and WP_076463168.1) | -
Anthranilate phosphoribosyltransferase | Anthranilate + 5-Phospho-alpha-D-ribose 1-diphosphate => Diphosphate + N-(5-Phospho-D-ribosyl)anthranilate | cytosol | 2.4.2.18 | WP_076460298.1 or WP_076462526.1 or WP_076463167.1 or WP_076463168.1 | -
Phosphoribosylanthranilate isomerase (irreversible) | N-(5-Phospho-D-ribosyl)anthranilate => 1-(2-Carboxyphenylamino)-1-deoxy-D-ribulose 5-phosphate | cytosol | 5.3.1.24 | WP_076461384.1 | -
Indole-3-glycerol-phosphate synthase | 1-(2-Carboxyphenylamino)-1-deoxy-D-ribulose 5-phosphate + H+ => C'-(3-Indolyl)-glycerol 3-phosphate + CO2 + H2O | cytosol | 4.1.1.48 | WP_076460296.1 | -
Tryptophan synthase (indoleglycerol phosphate) | C'-(3-Indolyl)-glycerol 3-phosphate + L-Serine => Glyceraldehyde 3-phosphate + H2O + L-Tryptophan | cytosol | 4.2.1.20 | WP_076463808.1 and WP_076463811.1 | -
Tryptophan synthase (indoleglycerol phosphate) | C'-(3-Indolyl)-glycerol 3-phosphate => Glyceraldehyde 3-phosphate + Indole | cytosol | 4.2.1.20 | WP_076463808.1 | -
Tryptophan synthase (indole) | Indole + L-Serine => H2O + L-Tryptophan | cytosol | 4.2.1.20 | WP_076461731.1 or WP_076463811.1 | -
Phenylalanine transaminase | 2-Oxoglutarate + L-Phenylalanine <=> L-Glutamate + Phenylpyruvate | cytosol | 2.6.1.9 | WP_010324114.1 or WP_076460238.1 or WP_076461528.1 or WP_076461923.1 or WP_076464536.1 or WP_076465928.1 or WP_083702935.1 | -
Tyrosine transaminase | 2-Oxoglutarate + L-Tyrosine <=> 3-(4-Hydroxyphenyl)pyruvate + L-Glutamate | cytosol | 2.6.1.1, 2.6.1.5, 2.6.1.57 | WP_076460238.1 or WP_076461528.1 or WP_076461923.1 or WP_076464536.1 or WP_076465928.1 or WP_083702935.1 | -
Chorismate mutase | Chorismate => Prephenate | cytosol | 5.4.99.5 | WP_076460240.1 | -
Prephenate dehydrogenase | Nicotinamide adenine dinucleotide + Prephenate => 3-(4-Hydroxyphenyl)pyruvate + CO2 + Nicotinamide adenine dinucleotide - reduced | cytosol | 1.3.1.12 | WP_076460236.1 | -
Prephenate dehydratase | H+ + Prephenate => CO2 + H2O + Phenylpyruvate | cytosol | 4.2.1.91 | WP_010322764.1 or WP_076460240.1 | -